Photosynthesis > photophosphorylation > photosystem II > PS-II complex > oxygen-evolving center (OEC) extrinsic components > component OEC33/PsbO
Magnolia biondii, MapMan bin assignment (PLAZA 5.0)

Identifier: 1.1.1.2.2.1
Parent bin: Photosynthesis > photophosphorylation > photosystem II > PS-II complex > oxygen-evolving center (OEC) extrinsic components

Genes assigned to this bin (2):
- MBI16_g13169_MAGBIO
- MBI16_g36198_MAGBIO
